DZIP1
Organism: Homo sapiens
Evidence: text mining, prediction, high-throughput screens or automatic expansion of pathway diagrams; not curated as such by hand
Identifier: Q86YF9
Protein name: Cilium assembly protein DZIP1

Text-mined or predicted regulation:
- Transcription factors without a cited paper, each regulates transcription of DZIP1: CEBPA [ARACNe-GTEx, PAZAR, DoRothEA confidence D]; CTCF, GATA3, HNF4A, PRDM14, STAT1 [PAZAR, DoRothEA confidence D]; SNAPC4 [ReMap, DoRothEA confidence D]